Bacillus sp. HBCD-sjtu
======================

Carbohydrate-active enzymes of this genome, by CAZy family (locus or protein name [GenBank protein]).
Taxonomy ID: 2053832
Lineage: cellular organisms; Bacteria; Bacillati; Bacillota; Bacilli; Caryophanales; Bacillaceae; Bacillus; Bacillus cereus group; unclassified Bacillus cereus group
Glycoside Hydrolases (GH) in 24 proteins; GlycosylTransferases (GT) in 40 proteins; Carbohydrate Esterases (CE) in 12 proteins; Auxiliary Activitys (AA) in 2 proteins; Carbohydrate-Binding Modules (CBM) in 14 proteins

GH4
  CU648_12795 [AUD23341.1]
GH13
  CU648_20680 [AUD26231.1]
  CU648_16575 [AUD23989.1]
  CU648_03705 [AUD21662.1]
  CU648_06450 [AUD22173.1]
  CU648_17850 (TreC) [AUD24213.1]
GH18
  CU648_04900 [AUD21878.1]
GH18+CBM2
  CU648_16650 [AUD24004.1]
GH18+CE4+GT2
  CU648_03375 [AUD21600.1]
GH23
  CU648_23370 [AUD25212.1]
GH25
  CU648_03485 [AUD21618.1]
  CU648_00340 [AUD21029.1]
GH73
  CU648_23905 [AUD25312.1]
GH78
  CU648_25890 [AUD25679.1]
GH126
  CU648_12885 [AUD23357.1]
GH170
  CU648_18915 [AUD24396.1]
  CU648_18730 [AUD24359.1]
  CU648_18760 [AUD24365.1]
GHnc
  CU648_02595 [AUD21453.1]
GT1
  CU648_25235 [AUD25561.1]
  CU648_27825 [AUD26034.1]
GT2
  CU648_13165 [AUD23409.1]
  CU648_14030 [AUD23578.1]
  CU648_20970 [AUD24764.1]
  CU648_14055 [AUD23582.1]
  CU648_16530 [AUD23980.1]
  CU648_26085 [AUD25715.1]
  CU648_20950 [AUD26236.1]
  CU648_13000 [AUD23377.1]
GT2+GT2
  CU648_01465 [AUD21245.1]
  CU648_01485 [AUD21249.1]
  CU648_03855 [AUD21685.1]
  CU648_17010 [AUD24070.1]
  CU648_01480 [AUD21248.1]
  CU648_16995 [AUD26211.1]
GT4
  CU648_10495 [AUD22937.1]
  CU648_22635 (BshA) [AUD25075.1]
  CU648_13995 [AUD23571.1]
  CU648_13170 [AUD23410.1]
  CU648_13185 [AUD23413.1]
GT5
  CU648_11080 [AUD26179.1]
GT26
  CU648_00655 [AUD21091.1]
  CU648_13990 [AUD23570.1]
GT28
  CU648_07785 [AUD22427.1]
  CU648_17030 [AUD24073.1]
  CU648_05875 (MurG) [AUD22067.1]
GT35
  CU648_11075 [AUD23045.1]
GT51
  CU648_13735 [AUD23519.1]
  CU648_22710 [AUD25090.1]
  CU648_22225 [AUD24997.1]
  CU648_26405 [AUD25775.1]
  CU648_20280 [AUD24641.1]
  CU648_17380 [AUD24124.1]
GT119
  CU648_05880 [AUD22068.1]
  CU648_06080 [AUD22104.1]
  CU648_07205 [AUD22316.1]
  CU648_20945 [AUD24760.1]
GTnc
  CU648_03825 (fragment) [AUD26134.1]
CE4
  CU648_16890 (PdaA) [AUD24047.1]
  CU648_24000 [AUD25331.1]
  CU648_15225 (PdaB) [AUD23777.1]
  CU648_05340 [AUD21962.1]
  CU648_24750 [AUD25469.1]
  CU648_04360 (PdaB) [AUD21778.1]
  CU648_01050 [AUD21167.1]
  CU648_12755 [AUD23334.1]
  CU648_24680 [AUD25456.1]
CE9
  CU648_06665 (NagA) [AUD26148.1]
CE14
  CU648_22630 (Bshb1) [AUD25074.1]
AA10
  CU648_00455 [AUD21052.1]
AA10+CBM5
  CU648_00295 [AUD21021.1]
CBM34+GH13
  CU648_06445 [AUD22172.1]
CBM41+CBM48+GH13
  CU648_28235 (PulA) [AUD26106.1]
CBM48+GH13
  CU648_11095 [AUD23048.1]
CBM50
  CU648_08850 (SpoviD) [AUD22629.1]
  CU648_22345 [AUD25019.1]
  CU648_08655 [AUD22595.1]
  CU648_22380 [AUD25026.1]
CBM50+CBM50
  CU648_05090 [AUD21914.1]
CBM50+CBM50+GH18
  CU648_04300 [AUD21766.1]
CBM68+CBM48+GH13
  CU648_10175 (PulA) (fragment) [AUD26174.1]